[NiFe] hydrogenase maturation in Alteromonas mediterranea DE

Class: Protein modification. Proteins placed by automatic annotation (unreviewed entries).

Member. Genes: MADE_1001705 (F2G4P7)
  C-terminal L-cysteinyl-[HypE protein] + carbamoyl phosphate + ATP + H2O = C-terminal S-carboxamide-L-cysteinyl-[HypE protein] + AMP + phosphate + diphosphate + H(+) [RHEA:55636]
